Organism: Marinilactibacillus 15R, genome GCF_001895285.1 (Bacilli); 8 of 46 orthologous groups of one pathway present.

- Cas3, CRISPR-Cas type I system-associated endonuclease/helicase Cas3 (COG1203): BKP56_RS00070 (WP_072693050.1, 811 aa)
- Cas2, CRISPR/Cas system-associated endoribonuclease Cas2 (COG1343): BKP56_RS00040 (WP_072695866.1, 96 aa)
- Cas4, CRISPR/Cas system-associated exonuclease Cas4, RecB family (COG1468): BKP56_RS00050 (WP_072693047.1, 218 aa)
- Cas1, CRISPR-Cas system-associated integrase Cas1 (COG1518): BKP56_RS00045 (WP_072693046.1, 343 aa)
- Csa3, CRISPR-associated protein Csa3, CARF domain (COG3415): BKP56_RS04865 (WP_072694024.1, 461 aa)
- Cas9, CRISPR-Cas system type-II protein Cas9 (COG3513): BKP56_RS00020 (WP_072693042.1, 98 aa)
- Cas7, CRISPR-Cas system type I effector complex subunit Cas7,  RAMP superfamily (COG3649): BKP56_RS00055 (WP_072693048.1, 283 aa)
- Cas8c, CRISPR-Cas system type I-C effector complex large subunit Cas8c (COG5941): BKP56_RS00060 (WP_072693049.1, 628 aa)
Not found in this genome: Csm5 (COG1332), Cmr4 (COG1336), Csm3 (COG1337), Cas10 (COG1353), Cmr1 (COG1367), Csm2 (COG1421), Csx1 (COG1517), Csm4 (COG1567), Cas6 (COG1583), Cmr6 (COG1604), Cas5 (COG1688), Cmr3 (COG1769), Cas7 (COG1857), Cas3 (COG2254), Cmr5 (COG3337), Csm6 (COG4006), Cas4 (COG4343), Cas6a (COG5551), Cas10d (COG5930), Cas12a (COG5931), Cas3f (COG5932), Cas5f (COG5933), Cas6e (COG5934), Cas6f (COG5935), Cas7f (COG5936), Cas8a4 (COG5937), Cas8b1 (COG5938), Cas8b2 (COG5939), Cas8b3 (COG5940), Cas8e (COG5942), Cas8f (COG5943), Cas8g1 (COG5944), Csb1gr7 (COG5945), Csb5gr5 (COG5946), Csc1gr5 (COG5947), Csc2gr7 (COG5948), Cse2gr11 (COG5949), Csx10gr5 (COG5950)

Pathway or system: CRISPR-Cas system.
